CTP biosynthesis via de novo pathway in Hymenobacter swuensis DY53

Class: Pyrimidine metabolism. Proteins placed by automatic annotation (unreviewed entries).

Sub-pathway: UDP from UMP (UMPK route)
Step 1 of 1: UMP kinase (EC 2.7.4.22). Genes: pyrH (Hsw_3624, W8F1E6)
  UMP + ATP = UDP + ADP [RHEA:24400]

Sub-pathway: CTP from UDP
Step 2 of 2: CTP synthase (glutamine hydrolyzing) (EC 6.3.4.2). Genes: pyrG (Hsw_1044, W8ETZ4)
  UTP + L-glutamine + ATP + H2O = CTP + L-glutamate + ADP + phosphate + 2 H(+) [RHEA:26426]
  UTP + NH4(+) + ATP = CTP + ADP + phosphate + 2 H(+) [RHEA:16597]
  L-glutamine + H2O = L-glutamate + NH4(+) [RHEA:15889]
